GMP biosynthesis in Novipirellula aureliae

Class: Purine metabolism. Proteins placed by automatic annotation (unreviewed entries).

Sub-pathway: GMP from XMP (L-Gln route)
Step 1 of 1: GMP synthase (glutamine-hydrolyzing) (EC 6.3.5.2). Genes: guaA (Q31b_36490, A0A5C6DY29)
  XMP + L-glutamine + ATP + H2O = GMP + L-glutamate + AMP + diphosphate + 2 H(+) [RHEA:11680]
